Molybdopterin biosynthesis in Kineococcus radiotolerans SRS30216 ATCC BAA-149

Genome GCF_000017305.1 (Actinomycetota); 9 of 12 orthologous groups present.

- ModA, ABC-type molybdate transport system, periplasmic component (COG0725): KRAD_RS12950 (WP_012086067.1, 259 aa)
- ModB, ABC-type molybdate transport system, permease component (COG4149): KRAD_RS12955 (WP_012086068.1, 267 aa)
- MoaA, GTP 3',8-cyclase MoaA (COG2896; EC 4.1.99.22): KRAD_RS15810 (WP_012086649.1, 368 aa)
- MoaC, Molybdenum cofactor biosynthesis enzyme MoaC (COG0315; EC 4.6.1.17): KRAD_RS26600 (WP_041292139.1, 158 aa)
- MoaE, Molybdopterin synthase catalytic subunit MoaE (COG0314; EC 2.8.1.12): KRAD_RS15785 (WP_012086643.1, 150 aa)
- MobA, Molybdopterin-guanine dinucleotide biosynthesis protein A (COG0746; EC 2.7.7.77): KRAD_RS09615 (WP_012085377.1, 212 aa)
- ThiF, Molybdopterin biosynthesis adenylyltransferase (COG0476; EC 2.7.7.80): KRAD_RS01530 (WP_011981468.1, 364 aa)
- MoeA, Molybdopterin Mo-transferase (COG0303; EC 2.10.1.1): KRAD_RS15500 (WP_041292138.1, 420 aa)
- MoaB, Molybdopterin adenylyltransferase MoaB/MogA (COG0521; EC 2.7.7.75): KRAD_RS15510 (WP_012086581.1, 167 aa)
Not found in this genome: ModC (COG4148), MoaD (COG1977), MobB (COG1763)
